Organism: Neolentinus lepideus HHB14362 ss-1. Proteins placed by automatic annotation (unreviewed entries).

Sub-pathway: allantoate from (S)-allantoin
Step 1 of 1: allantoinase (EC 3.5.2.5). Genes: NEOLEDRAFT_1068450 (A0A165RKL0)
  (S)-allantoin + H2O = allantoate + H(+) [RHEA:17029]

Pathway: (S)-allantoin degradation (nitrogen metabolism) in Neolentinus lepideus HHB14362 ss-1.
